MapMan bin: Amino acid metabolism > degradation > arginine > urease
Species: Quercus lobata
Database: MapMan bin assignment (PLAZA 5.0)
Identifier: 4.2.1.2
Parent bin: Amino acid metabolism > degradation > arginine

Genes assigned to this bin (1):
- URE (urease)
